A KEGG organism pathway
Organism: Aethina tumida (small hive beetle) (Eukaryotes > Animals > Insects > Coleoptera)
The steps and any description are KEGG's general ones. This genome's genes are matched to them by orthology.

Reactions
  2-Oxo-3-hydroxy-4-phosphobutanoate <=> O-Phospho-4-hydroxy-L-threonine. O-Phospho-4-hydroxy-L-threonine + 2-Oxoglutarate <=> 2-Oxo-3-hydroxy-4-phosphobutanoate + L-Glutamate (R05085, EC 2.6.1.52). Catalysed by phosphoserine aminotransferase: 109594434.
  Pyridoxine phosphate => Pyridoxal phosphate. Pyridoxine phosphate + Oxygen <=> Hydrogen peroxide + Pyridoxal phosphate (R00278, EC 1.4.3.5). Catalysed by pyridoxamine 5'-phosphate oxidase: 109595643, 109601579, 109601580.
  Pyridoxal => Pyridoxal phosphate. ATP + Pyridoxal <=> ADP + Pyridoxal phosphate (R00174, EC 2.7.1.35). Catalysed by pyridoxine kinase: 109596898.
  Pyridoxal phosphate => Pyridoxal. Pyridoxal phosphate + H2O <=> Pyridoxal + Orthophosphate (R00173, EC 3.1.3.74). Catalysed by pyridoxal phosphate phosphatase PHOSPHO2: 109605635.
  Pyridoxine <=> Pyridoxal. Pyridoxine + Oxygen <=> Pyridoxal + Hydrogen peroxide (R01711, EC 1.4.3.5). Catalysed by pyridoxamine 5'-phosphate oxidase: 109595643, 109601579, 109601580.
  Pyridoxine => Pyridoxine phosphate. ATP + Pyridoxine <=> ADP + Pyridoxine phosphate (R01909, EC 2.7.1.35). Catalysed by pyridoxine kinase: 109596898.
  Pyridoxine phosphate => Pyridoxine. Pyridoxine + Orthophosphate <=> Pyridoxine phosphate + H2O (R01911, EC 3.1.3.74). Catalysed by pyridoxal phosphate phosphatase PHOSPHO2: 109605635.
  Pyridoxamine phosphate => Pyridoxal phosphate. Pyridoxamine phosphate + H2O + Oxygen <=> Pyridoxal phosphate + Ammonia + Hydrogen peroxide (R00277, EC 1.4.3.5). Catalysed by pyridoxamine 5'-phosphate oxidase: 109595643, 109601579, 109601580.
  Pyridoxamine <=> Pyridoxal. Pyridoxamine + H2O + Oxygen <=> Pyridoxal + Ammonia + Hydrogen peroxide (R01710, EC 1.4.3.5). Catalysed by pyridoxamine 5'-phosphate oxidase: 109595643, 109601579, 109601580.
  Pyridoxamine => Pyridoxamine phosphate. ATP + Pyridoxamine <=> ADP + Pyridoxamine phosphate (R02493, EC 2.7.1.35). Catalysed by pyridoxine kinase: 109596898.
  Pyridoxamine phosphate => Pyridoxamine. Pyridoxamine + Orthophosphate <=> Pyridoxamine phosphate + H2O (R02494, EC 3.1.3.74). Catalysed by pyridoxal phosphate phosphatase PHOSPHO2: 109605635.

This pathway is Vitamin B6 metabolism - Aethina tumida (small hive beetle).
KEGG pathway atd00750
Class: Metabolism > Metabolism of cofactors and vitamins
